Coenzyme A biosynthesis in Sulfurivirga caldicuralii

Class: Cofactor biosynthesis. Proteins placed by automatic annotation (unreviewed entries).

Sub-pathway: CoA from (R)-pantothenate
Step 1 of 5: pantothenate kinase (EC 2.7.1.33). Genes: coaX (SAMN05443662_0048, A0A1N6DD44)
  (R)-pantothenate + ATP = (R)-4'-phosphopantothenate + ADP + H(+) [RHEA:16373]
Step 3 of 5: phosphopantothenoylcysteine decarboxylase (EC 4.1.1.36); phosphopantothenate--cysteine ligase (CTP) (EC 6.3.2.5). Genes: coaBC (SAMN05443662_0297, A0A1N6DNH8)
  N-[(R)-4-phosphopantothenoyl]-L-cysteine + H(+) = (R)-4'-phosphopantetheine + CO2 [RHEA:16793]
  (R)-4'-phosphopantothenate + L-cysteine + CTP = N-[(R)-4-phosphopantothenoyl]-L-cysteine + CMP + diphosphate + H(+) [RHEA:19397]
Step 4 of 5: pantetheine-phosphate adenylyltransferase (EC 2.7.7.3). Genes: coaD (SAMN05443662_1540, A0A1N6GX79)
  (R)-4'-phosphopantetheine + ATP + H(+) = 3'-dephospho-CoA + diphosphate [RHEA:19801]
Step 5 of 5: dephospho-CoA kinase (EC 2.7.1.24). Genes: coaE (SAMN05443662_0452, A0A1N6DWJ9)
  3'-dephospho-CoA + ATP = ADP + CoA + H(+) [RHEA:18245]
